FAD biosynthesis in Lautropia dentalis

Class: Cofactor biosynthesis. Proteins placed by automatic annotation (unreviewed entries).

Sub-pathway: FAD from FMN
Step 1 of 1: FAD synthase (EC 2.7.7.2); riboflavin kinase (EC 2.7.1.26). Genes: EHV23_05745 (A0A426FU51)
  FMN + ATP + H(+) = FAD + diphosphate [RHEA:17237]
  riboflavin + ATP = FMN + ADP + H(+) [RHEA:14357]
